IMP biosynthesis via salvage pathway in Aeromicrobium yanjiei

Class: Purine metabolism. Proteins placed by automatic annotation (unreviewed entries).

Sub-pathway: IMP from hypoxanthine
Step 1 of 1: hypoxanthine phosphoribosyltransferase (EC 2.4.2.8). Genes: hpt (GEV26_16065, A0A5Q2MI13)
  GMP + diphosphate = guanine + 5-phospho-alpha-D-ribose 1-diphosphate [RHEA:25424]
  IMP + diphosphate = hypoxanthine + 5-phospho-alpha-D-ribose 1-diphosphate [RHEA:17973]
